AGORA2 Lactobacillus gasseri JV V03: Ubiquinone and other terpenoid-quinone biosynthesis
Organism: Lactobacillus gasseri JV V03
19 reactions and 3 genes.
Reactions are grouped by the subsystem they have in other AGORA2 strains.

reaction | equation | compartment | EC | gene rule | PMID
Hydroxybenzoate octaprenyltransferase | 4-hydroxybenzoate + all-trans-Octaprenyl diphosphate → 3-Octaprenyl-4-hydroxybenzoate + Diphosphate | cytoplasm | 2.5.1.39 | - | -
Octaprenyl-hydroxybenzoate decarboxylase | 3-Octaprenyl-4-hydroxybenzoate + H+ → 2-Octaprenylphenol + CO2 | cytoplasm | 4.1.1.- | 525326.3.762_6.peg | -
2-Octaprenylphenol hydroxylase (anaerobic) | 2-Octaprenylphenol + 2 ATP + 3 H2O + NAD+ → 2-Octaprenyl-6-hydroxyphenol + 2 ADP + 3 H+ + NADH + 2 phosphate | cytoplasm | - | - | -
2-octaprenyl-6-hydroxyphenol methylase | 2-Octaprenyl-6-hydroxyphenol + S-Adenosyl-L-methionine → 2-Octaprenyl-6-methoxyphenol + S-Adenosyl-L-homocysteine + H+ | cytoplasm | 2.1.1.222, 2.1.1.64 | - | -
2-octaprenyl-6-methoxyphenol hydroxylase (anaerobic) | 2-Octaprenyl-6-methoxyphenol + 2 ATP + 3 H2O + NAD+ → 2-Octaprenyl-6-methoxy-1,4-benzoquinol + 2 ADP + 3 H+ + NADH + 2 phosphate | cytoplasm | 1.14.13.- | - | -
2-Octaprenyl-6-methoxy-benzoquinol methylase | 2-Octaprenyl-6-methoxy-1,4-benzoquinol + S-Adenosyl-L-methionine → 2-Octaprenyl-3-methyl-6-methoxy- 1,4-benzoquinol + S-Adenosyl-L-homocysteine + H+ | cytoplasm | 2.1.1.201 | - | -
2-Octaprenyl-3-methyl-6-methoxy-1,4-benzoquinol hydroxylase (anaerobic) | 2-Octaprenyl-3-methyl-6-methoxy- 1,4-benzoquinol + 2 ATP + 3 H2O + NAD+ → 2-Octaprenyl-3-methyl-5-hydroxy-6-methoxy-1,4-benzoquinol + 2 ADP + 3 H+ + NADH + 2 phosphate | cytoplasm | 1.14.13.- | - | -
3-Dimethylubiquinonol 3-methyltransferase | 2-Octaprenyl-3-methyl-5-hydroxy-6-methoxy-1,4-benzoquinol + S-Adenosyl-L-methionine → S-Adenosyl-L-homocysteine + H+ + Ubiquinol-8 | cytoplasm | 2.1.1.64 | - | -
S-adenosylmethione:2-demthylmenaquinone methyltransferase (menaquinone 7), reversed | S-Adenosyl-L-homocysteine + H+ + Menaquinone 7 → 2-Demethylmenaquinone 7 + S-Adenosyl-L-methionine | cytoplasm | 2.1.1.163 | - | -
1,4-dihydroxy-2-naphthoate polyprenyltransferase | 2-Demethylmenaquinone 7 + CO2 + NADH + Diphosphate → 1,4-Dihydroxy-2-naphthoate + all-trans-Heptaprenyl diphosphate + NAD+ | cytoplasm | 2.5.1.74 | - | -
1,4-dihydroxy-2-naphthoate octaprenyltransferase | 1,4-Dihydroxy-2-naphthoate + all-trans-Octaprenyl diphosphate → 2-Demethylmenaquinone 8 + CO2 + H+ + Diphosphate | cytoplasm | - | 525326.3.1667.peg | -
S-adenosylmethione:2-demthylmenaquinone methyltransferase (menaquinone 8) | 2-Demethylmenaquinone 8 + S-Adenosyl-L-methionine ⇌ S-Adenosyl-L-homocysteine + H+ + Menaquinone 8 | cytoplasm | - | 525326.3.1559.peg | -
S-adenosylmethione:2-demthylmenaquinole methyltransferase (menaquinone 8) | 2-Demethylmenaquinol 8 + S-Adenosyl-L-methionine → S-Adenosyl-L-homocysteine + H+ + Menaquinol 8 | cytoplasm | 2.1.1.163 | - | -
2 succinyl 6 hydroxy 2 4 cyclohexadiene 1 carboxylate synthase | 2-Oxoglutarate + H+ + Isochorismate ⇌ 2-Succinyl-6-hydroxy-2,4-cyclohexadiene-1-carboxylate + CO2 + Pyruvate | cytoplasm | 4.2.99.20, 2.2.1.9 | - | -
O-succinylbenzoate-CoA synthase | 2-Succinyl-6-hydroxy-2,4-cyclohexadiene-1-carboxylate → H2O + o-Succinylbenzoate | cytoplasm | 4.2.1.- | - | -
o-succinylbenzoate-CoA ligase | ATP + CoA + o-Succinylbenzoate → AMP + Diphosphate + O-Succinylbenzoyl-CoA | cytoplasm | 6.2.1.26 | - | -
naphthoate synthase | O-Succinylbenzoyl-CoA → CoA + 1,4-Dihydroxy-2-naphthoate | cytoplasm | 4.1.3.36 | - | -
4-hydroxybenzoate:pyruvate ligase, reversible | 4-hydroxybenzoate + Pyruvate ⇌ chorismate | cytoplasm | - | - | -
Isochorismate Synthase | chorismate → Isochorismate | cytoplasm | - | - | -

Genes: 525326.3.1559.peg, 525326.3.1667.peg, 525326.3.762_6.peg